# Inositol phosphate metabolism - Leptidea sinapis (Wood White)
KEGG pathway lsin00562
Organism: Leptidea sinapis (Wood White) (Eukaryotes > Animals > Insects > Lepidoptera)
Projected from a reference pathway through KEGG orthologs, so not all of it need apply to this organism.
Class: Metabolism > Carbohydrate metabolism

[Inositol phosphate metabolism, PI=> PIP2 => Ins(1,4,5)P3 => Ins(1,3,4,5)P4 (module M00130, complete in this genome)]
1. 1-Phosphatidyl-D-myo-inositol => 1-Phosphatidyl-1D-myo-inositol 4-phosphate. ATP + 1-Phosphatidyl-D-myo-inositol <=> ADP + 1-Phosphatidyl-1D-myo-inositol 4-phosphate (R03361, EC 2.7.1.67). Catalysed by phosphatidylinositol 4-kinase A: Pi4KIIIalpha (126967371); phosphatidylinositol 4-kinase type 2: Pi4KIIalpha (126975622); phosphatidylinositol 4-kinase B: fwd (126967159).
2. 1-Phosphatidyl-1D-myo-inositol 4-phosphate => 1-Phosphatidyl-D-myo-inositol 4,5-bisphosphate. ATP + 1-Phosphatidyl-1D-myo-inositol 4-phosphate <=> ADP + 1-Phosphatidyl-D-myo-inositol 4,5-bisphosphate (R03469, EC 2.7.1.68). Catalysed by 1-phosphatidylinositol-4-phosphate 5-kinase: PIP5K59B (126971349).
3. 1-Phosphatidyl-D-myo-inositol 4,5-bisphosphate => D-myo-Inositol 1,4,5-trisphosphate. 1-Phosphatidyl-D-myo-inositol 4,5-bisphosphate + H2O <=> D-myo-Inositol 1,4,5-trisphosphate + 1,2-Diacyl-sn-glycerol (R03435, EC 3.1.4.11). Catalysed by phosphatidylinositol phospholipase C, gamma-1: sl (126978841); phosphatidylinositol phospholipase C, beta: norpA (126964490), Plc21C (126971555).
4. D-myo-Inositol 1,4,5-trisphosphate => 1D-myo-Inositol 1,3,4,5-tetrakisphosphate. ATP + D-myo-Inositol 1,4,5-trisphosphate <=> ADP + 1D-myo-Inositol 1,3,4,5-tetrakisphosphate (R03433, EC 2.7.1.127). Catalysed by 1D-myo-inositol-triphosphate 3-kinase: IP3K2 (126974275), IP3K1 (126976607).

[Inositol phosphate metabolism, Ins(1,3,4)P3 => phytate (module M00132, complete in this genome)]
1. 1D-myo-Inositol 1,3,4-trisphosphate => 1D-myo-Inositol 1,3,4,6-tetrakisphosphate. ATP + 1D-myo-Inositol 1,3,4-trisphosphate <=> ADP + 1D-myo-Inositol 1,3,4,6-tetrakisphosphate (R03429, EC 2.7.1.159). Catalysed by inositol-1,3,4-trisphosphate 5/6-kinase / inositol-tetrakisphosphate 1-kinase: 126968074.
2. 1D-myo-Inositol 1,3,4,6-tetrakisphosphate => 1D-myo-Inositol 1,3,4,5,6-pentakisphosphate. ATP + 1D-myo-Inositol 1,3,4,6-tetrakisphosphate <=> ADP + 1D-myo-Inositol 1,3,4,5,6-pentakisphosphate (R03478, EC 2.7.1.140). Catalysed by inositol-polyphosphate multikinase: Ipk2 (126965299).
3. 1D-myo-Inositol 1,3,4,5,6-pentakisphosphate => Phytic acid. Phytic acid + ADP <=> 1D-myo-Inositol 1,3,4,5,6-pentakisphosphate + ATP (R05202, EC 2.7.1.158). Catalysed by inositol-pentakisphosphate 2-kinase: Ipk1 (126976271).

[Inositol phosphate metabolism, Ins(1,3,4,5)P4 => Ins(1,3,4)P3 => myo-inositol (module M00131, partly present)]
1. 1D-myo-Inositol 1,3,4,5-tetrakisphosphate => 1D-myo-Inositol 1,3,4-trisphosphate. 1D-myo-Inositol 1,3,4,5-tetrakisphosphate + H2O <=> 1D-myo-Inositol 1,3,4-trisphosphate + Orthophosphate (R03430, EC 3.1.3.56). Catalysed by inositol polyphosphate 5-phosphatase INPP5A: 5PtaseI (126977232); inositol polyphosphate 5-phosphatase INPP5J/K: 126966587.
2. 1D-myo-Inositol 1,3,4-trisphosphate => D-myo-Inositol 3,4-bisphosphate. 1D-myo-Inositol 1,3,4-trisphosphate + H2O <=> D-myo-Inositol 3,4-bisphosphate + Orthophosphate (R03427, EC 3.1.3.57). Catalysed by inositol polyphosphate 1-phosphatase: Ipp (126965066).
3. D-myo-Inositol 3,4-bisphosphate => 1D-myo-Inositol 3-phosphate. Reaction R04372. No gene is listed for this step.
4. 1D-myo-Inositol 3-phosphate => myo-Inositol. 1D-myo-Inositol 3-phosphate + H2O <=> myo-Inositol + Orthophosphate (R01187, EC 3.1.3.25). Catalysed by myo-inositol-1(or 4)-monophosphatase: 126969647.

[Further reactions]
* 1-Phosphatidyl-D-myo-inositol => Inositol 1-phosphate. 1-Phosphatidyl-D-myo-inositol + H2O <=> Inositol 1-phosphate + 1,2-Diacyl-sn-glycerol (R03332, EC 3.1.4.11). Catalysed by phosphatidylinositol phospholipase C, gamma-1: sl; phosphatidylinositol phospholipase C, beta: norpA, Plc21C.
* Inositol 1-phosphate => myo-Inositol. Inositol 1-phosphate + H2O <=> myo-Inositol + Orthophosphate (R01185, EC 3.1.3.25). Catalysed by myo-inositol-1(or 4)-monophosphatase: 126969647.
* myo-Inositol <=> 2,4,6/3,5-Pentahydroxycyclohexanone. myo-Inositol + NAD+ <=> 2,4,6/3,5-Pentahydroxycyclohexanone + NADH + H+ (R01183, EC 1.1.1.18). Catalysed by myo-inositol 2-dehydrogenase / D-chiro-inositol 1-dehydrogenase: 126973705.
* 3-Oxopropanoate => Acetyl-CoA. 3-Oxopropanoate + CoA + NAD+ <=> Acetyl-CoA + CO2 + NADH + H+ (R00705, EC 1.2.1.18, 1.2.1.27). Catalysed by malonate-semialdehyde dehydrogenase (acetylating) / methylmalonate-semialdehyde dehydrogenase: 126968064.
* 3-Oxopropanoate => Acetyl-CoA. 3-Oxopropanoate + CoA + NADP+ <=> Acetyl-CoA + CO2 + NADPH + H+ (R00706, EC 1.2.1.18). Catalysed by malonate-semialdehyde dehydrogenase (acetylating) / methylmalonate-semialdehyde dehydrogenase: 126968064.
* Glycerone phosphate => D-Glyceraldehyde 3-phosphate. D-Glyceraldehyde 3-phosphate <=> Glycerone phosphate (R01015, EC 5.3.1.1). Catalysed by triosephosphate isomerase (TIM): Tpi (126966179).
* myo-Inositol => D-Glucuronate. myo-Inositol + Oxygen <=> D-Glucuronate + H2O (R01184, EC 1.13.99.1). Catalysed by inositol oxygenase: 126967783, 126967788.
* myo-Inositol => 1-Phosphatidyl-D-myo-inositol. CDP-diacylglycerol + myo-Inositol <=> CMP + 1-Phosphatidyl-D-myo-inositol (R01802, EC 2.7.8.11). Catalysed by CDP-diacylglycerol--inositol 3-phosphatidyltransferase: Pis (126967325).
* 1-Phosphatidyl-D-myo-inositol => 1-Phosphatidyl-1D-myo-inositol 3-phosphate. ATP + 1-Phosphatidyl-D-myo-inositol <=> ADP + 1-Phosphatidyl-1D-myo-inositol 3-phosphate (R03362, EC 2.7.1.137, 2.7.1.154). Catalysed by phosphatidylinositol 3-kinase: Pi3K59F (126965278); phosphatidylinositol-4-phosphate 3-kinase: Pi3K68D (126976951).
* 1-Phosphatidyl-1D-myo-inositol 3-phosphate => 1-Phosphatidyl-D-myo-inositol. 1-Phosphatidyl-1D-myo-inositol 3-phosphate + H2O <=> 1-Phosphatidyl-D-myo-inositol + Orthophosphate (R03363, EC 3.1.3.67). Catalysed by phosphatidylinositol-3,4,5-trisphosphate 3-phosphatase and dual-specificity protein phosphatase PTEN: Pten (126973883).
* Phosphatidylinositol-3,4,5-trisphosphate => 1-Phosphatidyl-D-myo-inositol 4,5-bisphosphate. Phosphatidylinositol-3,4,5-trisphosphate + H2O <=> 1-Phosphatidyl-D-myo-inositol 4,5-bisphosphate + Orthophosphate (R04513, EC 3.1.3.67). Catalysed by phosphatidylinositol-3,4,5-trisphosphate 3-phosphatase and dual-specificity protein phosphatase PTEN: Pten.
* 1-Phosphatidyl-D-myo-inositol 4,5-bisphosphate => 1-Phosphatidyl-1D-myo-inositol 4-phosphate. 1-Phosphatidyl-D-myo-inositol 4,5-bisphosphate + H2O <=> 1-Phosphatidyl-1D-myo-inositol 4-phosphate + Orthophosphate (R04404, EC 3.1.3.36). Catalysed by inositol polyphosphate 5-phosphatase INPP5B/F: Ocrl (126979703); inositol polyphosphate 5-phosphatase INPP5E: INPP5E (126970943); synaptojanin: Synj (126971556).
* 1-Phosphatidyl-1D-myo-inositol 4-phosphate => 1-Phosphatidyl-1D-myo-inositol 3,4-bisphosphate. ATP + 1-Phosphatidyl-1D-myo-inositol 4-phosphate <=> ADP + 1-Phosphatidyl-1D-myo-inositol 3,4-bisphosphate (R05795, EC 2.7.1.154). Catalysed by phosphatidylinositol-4-phosphate 3-kinase: Pi3K68D.
* 1-Phosphatidyl-1D-myo-inositol 3,5-bisphosphate => 1-Phosphatidyl-1D-myo-inositol 5-phosphate. 1-Phosphatidyl-1D-myo-inositol 3,5-bisphosphate + H2O <=> 1-Phosphatidyl-1D-myo-inositol 5-phosphate + Orthophosphate (R10928, EC 3.1.3.95). Catalysed by myotubularin-related protein 1/2: mtm (126965674); myotubularin-related protein 3/4: 126966448.
* 1-Phosphatidyl-1D-myo-inositol 5-phosphate => 1-Phosphatidyl-D-myo-inositol 4,5-bisphosphate. ATP + 1-Phosphatidyl-1D-myo-inositol 5-phosphate <=> ADP + 1-Phosphatidyl-D-myo-inositol 4,5-bisphosphate (R05803, EC 2.7.1.149). Catalysed by 1-phosphatidylinositol-5-phosphate 4-kinase: PIP4K (126968808).
* 1-Phosphatidyl-D-myo-inositol 4,5-bisphosphate => Phosphatidylinositol-3,4,5-trisphosphate. ATP + 1-Phosphatidyl-D-myo-inositol 4,5-bisphosphate <=> ADP + Phosphatidylinositol-3,4,5-trisphosphate (R04545, EC 2.7.1.153). Catalysed by phosphatidylinositol-4,5-bisphosphate 3-kinase catalytic subunit alpha/beta/delta: Pi3K92E (126970529).
* Phosphatidylinositol-3,4,5-trisphosphate => 1-Phosphatidyl-1D-myo-inositol 3,4-bisphosphate. Phosphatidylinositol-3,4,5-trisphosphate + H2O <=> 1-Phosphatidyl-1D-myo-inositol 3,4-bisphosphate + Orthophosphate (R09827, EC 3.1.3.36). Catalysed by inositol polyphosphate 5-phosphatase INPP5B/F: Ocrl; inositol polyphosphate 5-phosphatase INPP5E: INPP5E; synaptojanin: Synj.
* 1-Phosphatidyl-1D-myo-inositol 3,5-bisphosphate => 1-Phosphatidyl-1D-myo-inositol 3-phosphate. 1-Phosphatidyl-1D-myo-inositol 3,5-bisphosphate + H2O <=> 1-Phosphatidyl-1D-myo-inositol 3-phosphate + Orthophosphate (R12124, EC 3.1.3.-). Catalysed by phosphatidylinositol 3,5-bisphosphate 5-phosphatase: FIG4 (126971573).
* 1-Phosphatidyl-1D-myo-inositol 4-phosphate => 1-Phosphatidyl-D-myo-inositol. 1-Phosphatidyl-1D-myo-inositol 4-phosphate + H2O <=> 1-Phosphatidyl-D-myo-inositol + Orthophosphate (R11680, EC 3.1.3.-). Catalysed by phosphatidylinositol 4-phosphatase: Sac1 (126969895); phosphatidylinositol 4-phosphatase: sp3 (126979692).
* D-myo-Inositol 1,4,5-trisphosphate => 1D-myo-Inositol 1,4-bisphosphate. D-myo-Inositol 1,4,5-trisphosphate + H2O <=> 1D-myo-Inositol 1,4-bisphosphate + Orthophosphate (R03394, EC 3.1.3.56). Catalysed by inositol polyphosphate 5-phosphatase INPP5A: 5PtaseI; inositol polyphosphate 5-phosphatase INPP5J/K: 126966587.
* 1D-myo-Inositol 1,4-bisphosphate => myo-Inositol 4-phosphate. 1D-myo-Inositol 1,4-bisphosphate + H2O <=> myo-Inositol 4-phosphate + Orthophosphate (R03393, EC 3.1.3.57). Catalysed by inositol polyphosphate 1-phosphatase: Ipp.
* myo-Inositol 4-phosphate => myo-Inositol. myo-Inositol 4-phosphate + H2O <=> myo-Inositol + Orthophosphate (R01186, EC 3.1.3.25). Catalysed by myo-inositol-1(or 4)-monophosphatase: 126969647.
* D-myo-Inositol 1,4,5-trisphosphate => 1D-myo-Inositol 1,4,5,6-tetrakisphosphate. ATP + D-myo-Inositol 1,4,5-trisphosphate <=> ADP + 1D-myo-Inositol 1,4,5,6-tetrakisphosphate (R05800, EC 2.7.1.151). Catalysed by inositol-polyphosphate multikinase: Ipk2.
* 1D-myo-Inositol 1,4,5,6-tetrakisphosphate => 1D-myo-Inositol 1,3,4,5,6-pentakisphosphate. ATP + 1D-myo-Inositol 1,4,5,6-tetrakisphosphate <=> ADP + 1D-myo-Inositol 1,3,4,5,6-pentakisphosphate (R05801, EC 2.7.1.151). Catalysed by inositol-polyphosphate multikinase: Ipk2.
* 1D-myo-Inositol 1,3,4,5-tetrakisphosphate => D-myo-Inositol 1,4,5-trisphosphate. 1D-myo-Inositol 1,3,4,5-tetrakisphosphate + H2O <=> D-myo-Inositol 1,4,5-trisphosphate + Orthophosphate (R03434, EC 3.1.3.62). Catalysed by multiple inositol-polyphosphate phosphatase / 2,3-bisphosphoglycerate 3-phosphatase: 126967450, 126968189, 126968475, 126972813, 126972814, 126978612.
* 1D-myo-Inositol 1,3,4-trisphosphate => 1D-myo-Inositol 1,3,4,5-tetrakisphosphate. ATP + 1D-myo-Inositol 1,3,4-trisphosphate <=> ADP + 1D-myo-Inositol 1,3,4,5-tetrakisphosphate (R03428, EC 2.7.1.159). Catalysed by inositol-1,3,4-trisphosphate 5/6-kinase / inositol-tetrakisphosphate 1-kinase: 126968074.
* Phytic acid => 1-Diphosinositol pentakisphosphate. ATP + Phytic acid <=> ADP + 1-Diphosinositol pentakisphosphate (R05799, EC 2.7.4.24). Catalysed by inositol-hexakisphosphate/diphosphoinositol-pentakisphosphate 1-kinase: l(1)G0196 (126969065).
* 1-Diphosinositol pentakisphosphate => 1D-myo-Inositol 1,5-bis(diphosphate) 2,3,4,6-tetrakisphosphate. ATP + 1-Diphosinositol pentakisphosphate <=> ADP + 1D-myo-Inositol 1,5-bis(diphosphate) 2,3,4,6-tetrakisphosphate (R10548, EC 2.7.4.21). Catalysed by inositol-hexakisphosphate 5-kinase: Ip6k (126979367).
* Phytic acid => 5-PP-InsP5. ATP + Phytic acid <=> ADP + 5-PP-InsP5 (R09087, EC 2.7.4.21). Catalysed by inositol-hexakisphosphate 5-kinase: Ip6k.
* 5-PP-InsP5 => 1D-myo-Inositol 1,5-bis(diphosphate) 2,3,4,6-tetrakisphosphate. ATP + 5-PP-InsP5 <=> ADP + 1D-myo-Inositol 1,5-bis(diphosphate) 2,3,4,6-tetrakisphosphate (R08964, EC 2.7.4.24). Catalysed by inositol-hexakisphosphate/diphosphoinositol-pentakisphosphate 1-kinase: l(1)G0196.
* 1D-myo-Inositol 3,4,5,6-tetrakisphosphate <=> 1D-myo-Inositol 1,3,4,5,6-pentakisphosphate. ATP + 1D-myo-Inositol 3,4,5,6-tetrakisphosphate <=> ADP + 1D-myo-Inositol 1,3,4,5,6-pentakisphosphate (R03479, EC 2.7.1.134). Catalysed by inositol-1,3,4-trisphosphate 5/6-kinase / inositol-tetrakisphosphate 1-kinase: 126968074.
* D-Glucose 6-phosphate <=> 1D-myo-Inositol 3-phosphate (R07324, EC 5.5.1.4). Catalysed by myo-inositol-1-phosphate synthase: Inos (126967707).
* 1D-chiro-Inositol <=> 1-Keto-D-chiro-inositol. 1D-chiro-Inositol + NAD+ <=> 1-Keto-D-chiro-inositol + NADH + H+ (R09951, EC 1.1.1.369). Catalysed by myo-inositol 2-dehydrogenase / D-chiro-inositol 1-dehydrogenase: 126973705.

[Modules complete in this genome]
* Inositol phosphate metabolism, PI=> PIP2 => Ins(1,4,5)P3 => Ins(1,3,4,5)P4 (M00130)
* Inositol phosphate metabolism, Ins(1,3,4)P3 => phytate (M00132)
